NAD(+) biosynthesis in Gemmobacter caeni

Class: Cofactor biosynthesis. Proteins placed by automatic annotation (unreviewed entries).

Sub-pathway: iminoaspartate from L-aspartate (dehydrogenase route)
Step 1 of 1: aspartate dehydrogenase (EC 1.4.1.21). Genes: nadX (C8N34_12323, A0A2T6AJK3)
  L-aspartate + NAD(+) + H2O = oxaloacetate + NH4(+) + NADH + H(+) [RHEA:11788]
  L-aspartate + NADP(+) + H2O = oxaloacetate + NH4(+) + NADPH + H(+) [RHEA:11784]

Sub-pathway: iminoaspartate from L-aspartate (oxidase route)
Step 1 of 1: L-aspartate oxidase (EC 1.4.3.16). Genes: C8N34_12620 (A0A2T6AFW9)
  L-aspartate + O2 = iminosuccinate + H2O2 [RHEA:25876]

Sub-pathway: nicotinate D-ribonucleotide from nicotinate
Step 1 of 1: nicotinate phosphoribosyltransferase (EC 6.3.4.21). Genes: pncB (C8N34_10560, A0A2T6B2X1)
  5-phospho-alpha-D-ribose 1-diphosphate + nicotinate + ATP + H2O = nicotinate beta-D-ribonucleotide + ADP + phosphate + diphosphate [RHEA:36163]

Sub-pathway: quinolinate from L-kynurenine
Step 2 of 3: kynureninase (EC 3.7.1.3). Genes: kynU (C8N34_101354, A0A2T6BBK0)
  L-kynurenine + H2O = anthranilate + L-alanine + H(+) [RHEA:16813]
  3-hydroxy-L-kynurenine + H2O = 3-hydroxyanthranilate + L-alanine + H(+) [RHEA:25143]
Step 3 of 3: 3-hydroxyanthranilate 3,4-dioxygenase (EC 1.13.11.6). Genes: nbaC (C8N34_12317, A0A2T6AJL3)
  3-hydroxyanthranilate + O2 = (2Z,4Z)-2-amino-3-carboxymuconate 6-semialdehyde [RHEA:17953]

Sub-pathway: quinolinate from iminoaspartate
Step 1 of 1: quinolinate synthase (EC 2.5.1.72). Genes: nadA (C8N34_12619, A0A2T6AFV8)
  iminosuccinate + dihydroxyacetone phosphate = quinolinate + phosphate + 2 H2O + H(+) [RHEA:25888]

Sub-pathway: nicotinate D-ribonucleotide from quinolinate
Step 1 of 1: nicotinate-nucleotide diphosphorylase (carboxylating) (EC 2.4.2.19). Genes: C8N34_12621 (A0A2T6AFX3)
  nicotinate beta-D-ribonucleotide + CO2 + diphosphate = quinolinate + 5-phospho-alpha-D-ribose 1-diphosphate + 2 H(+) [RHEA:12733]

Sub-pathway: deamido-NAD(+) from nicotinate D-ribonucleotide
Step 1 of 1: nicotinate-nucleotide adenylyltransferase (EC 2.7.7.18). Genes: nadD (C8N34_104104, A0A2T6B4I5)
  nicotinate beta-D-ribonucleotide + ATP + H(+) = deamido-NAD(+) + diphosphate [RHEA:22860]

Sub-pathway: NAD(+) from deamido-NAD(+) (L-Gln route)
Step 1 of 1: NAD(+) synthase (glutamine-hydrolyzing) (EC 6.3.5.1). Genes: nadE (C8N34_11593, A0A2T6ASQ6)
  deamido-NAD(+) + L-glutamine + ATP + H2O = L-glutamate + AMP + diphosphate + NAD(+) + H(+) [RHEA:24384]
